Pyridoxine 5'-phosphate biosynthesis in Oxynema aestuarii AP17

Class: Cofactor biosynthesis. Proteins placed by automatic annotation (unreviewed entries).

Sub-pathway: pyridoxine 5'-phosphate from D-erythrose 4-phosphate
Step 4 of 5: 4-hydroxythreonine-4-phosphate dehydrogenase (EC 1.1.1.262). Genes: pdxA (HCG48_06840, A0A6H1TUN1)
  4-(phosphooxy)-L-threonine + NAD(+) = 3-amino-2-oxopropyl phosphate + CO2 + NADH [RHEA:32275]
Step 5 of 5: pyridoxine 5'-phosphate synthase (EC 2.6.99.2). Genes: pdxJ (HCG48_17950, A0A6H1U1A3)
  3-amino-2-oxopropyl phosphate + 1-deoxy-D-xylulose 5-phosphate = pyridoxine 5'-phosphate + phosphate + 2 H2O + H(+) [RHEA:15265]
